Glycosylphosphatidylinositol-anchor biosynthesis in Botryobasidium botryosum FD-172 SS1

Class: Glycolipid biosynthesis. Proteins placed by automatic annotation (unreviewed entries).

Other members. Genes: BOTBODRAFT_167595 (A0A067LUB6), BOTBODRAFT_180713 (A0A067LYJ7), BOTBODRAFT_36393 (A0A067M3F0), BOTBODRAFT_164769 (A0A067M415), BOTBODRAFT_177121 (A0A067M7J2), BOTBODRAFT_36924 (A0A067MC98), BOTBODRAFT_117080 (A0A067MD62), BOTBODRAFT_507032 (A0A067MDI8), BOTBODRAFT_116364 (A0A067MDT0), BOTBODRAFT_111897 (A0A067MNH6), BOTBODRAFT_29230 (A0A067MT96), BOTBODRAFT_158099 (A0A067MV60), BOTBODRAFT_102009 (A0A067N8I2)
